Pathway: Phenylalanine, tyrosine and tryptophan biosynthesis - Allocoprococcus comes
KEGG pathway ccom00400
Organism: Allocoprococcus comes (Prokaryotes > Bacteria > Clostridia > Allocoprococcus)
The steps and any description are KEGG's general ones. This genome's genes are matched to them by orthology.
Class: Metabolism > Amino acid metabolism

Shikimate pathway, phosphoenolpyruvate + erythrose-4P => chorismate (module M00022, partly present)
1) Phosphoenolpyruvate + D-Erythrose 4-phosphate => 2-Dehydro-3-deoxy-D-arabino-heptonate 7-phosphate. Phosphoenolpyruvate + D-Erythrose 4-phosphate + H2O <=> 2-Dehydro-3-deoxy-D-arabino-heptonate 7-phosphate + Orthophosphate (R01826, EC 2.5.1.54). Catalysed by 3-deoxy-7-phosphoheptulonate synthase: I6K69_07040; 3-deoxy-7-phosphoheptulonate synthase: aroF (I6K69_03795).
2) 2-Dehydro-3-deoxy-D-arabino-heptonate 7-phosphate => 3-Dehydroquinate. 2-Dehydro-3-deoxy-D-arabino-heptonate 7-phosphate <=> 3-Dehydroquinate + Orthophosphate (R03083, EC 4.2.3.4). Catalysed by 3-dehydroquinate synthase: aroB (I6K69_03790).
3) 3-Dehydroquinate <=> 3-Dehydroshikimate. 3-Dehydroquinate <=> 3-Dehydroshikimate + H2O (R03084, EC 4.2.1.10). Catalysed by 3-dehydroquinate dehydratase I: I6K69_03530.
4) 3-Dehydroshikimate <=> Shikimate. Reaction R02413. No gene is listed for this step.
5) Shikimate => Shikimate 3-phosphate. ATP + Shikimate <=> ADP + Shikimate 3-phosphate (R02412, EC 2.7.1.71). Catalysed by shikimate kinase: I6K69_03565, I6K69_12035.
6) Shikimate 3-phosphate <=> 5-O-(1-Carboxyvinyl)-3-phosphoshikimate. Phosphoenolpyruvate + Shikimate 3-phosphate <=> Orthophosphate + 5-O-(1-Carboxyvinyl)-3-phosphoshikimate (R03460, EC 2.5.1.19). Catalysed by 3-phosphoshikimate 1-carboxyvinyltransferase: aroA (I6K69_14980).
7) 5-O-(1-Carboxyvinyl)-3-phosphoshikimate => Chorismate. 5-O-(1-Carboxyvinyl)-3-phosphoshikimate <=> Chorismate + Orthophosphate (R01714, EC 4.2.3.5). Catalysed by chorismate synthase: aroC (I6K69_03870).

Phenylalanine biosynthesis, chorismate => phenylpyruvate => phenylalanine (module M00024, partly present)
1) Chorismate <=> Prephenate (R01715, EC 5.4.99.5). Catalysed by chorismate mutase: I6K69_04825; chorismate mutase / prephenate dehydratase: pheA (I6K69_03705).
2) Prephenate => Phenylpyruvate. Prephenate <=> Phenylpyruvate + H2O + CO2 (R01373, EC 4.2.1.51). Catalysed by chorismate mutase / prephenate dehydratase: pheA.
3) Phenylpyruvate <=> L-Phenylalanine. L-Phenylalanine + 2-Oxoglutarate <=> Phenylpyruvate + L-Glutamate (R00694, EC 2.6.1.1, 2.6.1.9). Catalysed by histidinol-phosphate aminotransferase: I6K69_04555, I6K69_15620; aspartate aminotransferase: I6K69_15615.

Tyrosine biosynthesis, chorismate => HPP => tyrosine (module M00025, partly present)
1) Chorismate <=> Prephenate. Reaction R01715 (I6K69_04825, pheA), as in step 1 of module M00024.
2) Prephenate <=> 3-(4-Hydroxyphenyl)pyruvate. Prephenate + NAD+ <=> 3-(4-Hydroxyphenyl)pyruvate + CO2 + NADH + H+ (R01728, EC 1.3.1.12). Catalysed by prephenate dehydrogenase: I6K69_14985.
3) 3-(4-Hydroxyphenyl)pyruvate <=> L-Tyrosine. L-Tyrosine + 2-Oxoglutarate <=> 3-(4-Hydroxyphenyl)pyruvate + L-Glutamate (R00734, EC 2.6.1.1, 2.6.1.9). Catalysed by histidinol-phosphate aminotransferase: I6K69_04555, I6K69_15620; aspartate aminotransferase: I6K69_15615.

Further reactions
* Indoleglycerol phosphate <=> L-Tryptophan. L-Serine + Indoleglycerol phosphate <=> L-Tryptophan + D-Glyceraldehyde 3-phosphate + H2O (R02722, EC 4.2.1.20). Catalysed by tryptophan synthase alpha chain: I6K69_07785.
* L-Arogenate => L-Phenylalanine. L-Arogenate <=> L-Phenylalanine + H2O + CO2 (R00691, EC 4.2.1.51). Catalysed by chorismate mutase / prephenate dehydratase: pheA.
* Indoleglycerol phosphate <=> Indole. Indoleglycerol phosphate <=> Indole + D-Glyceraldehyde 3-phosphate (R02340, EC 4.2.1.20). Catalysed by tryptophan synthase alpha chain: I6K69_07785.
* Indole => L-Tryptophan. L-Serine + Indole <=> L-Tryptophan + H2O (R00674, EC 4.2.1.20). Catalysed by tryptophan synthase alpha chain: I6K69_07785.
